A KEGG organism pathway
Organism: Nakaseomyces glabratus (Eukaryotes > Fungi > Ascomycetes > Saccharomycetes)
Genes are placed on KEGG's reference pathway by orthology. The organism may not use every step.

[Interactions and regulation (reference wiring, genes placed by orthology)]
  GVI51_G06105 binds LEM3/GVI51_E00209.
  GVI51_G06105 changes state to Phosphatidylserine.
  GVI51_G07535 binds GVI51_G04499 group (GVI51_G04499, GVI51_A00605, GVI51_M04829, GVI51_L12639, GVI51_M04587, GVI51_C02387).
  GVI51_B03267 inhibits GVI51_J04125/GVI51_K04015.
  GVI51_A02277/GVI51_I07513/GVI51_L06589 changes state to L-Arginine.
  GVI51_M04829 group (GVI51_M04829, GVI51_L12639, GVI51_M04587, GVI51_C02387, GVI51_D00451, GVI51_K09911) binds GVI51_E02387.

[Genes]
  GVI51_K05819 (2890448): uncharacterized protein [K04718; EC 2.7.1.91]
  GVI51_L04389 (2890643): uncharacterized protein [K04718; EC 2.7.1.91]
  GVI51_J04125 (2889654): uncharacterized protein [K04371; EC 2.7.11.24]
  GVI51_K04015 (2890046): uncharacterized protein [K04371; EC 2.7.11.24]
  HOG1 (2891247): HOG1 [K04441; EC 2.7.11.24]
  GVI51_B03267 (2886627): uncharacterized protein [K04459; EC 3.1.3.16, 3.1.3.48]
  GVI51_G06105 (2888146): uncharacterized protein [K14802; EC 7.6.2.1]
  LEM3 (2887181): LEM3 [K26935]
  GVI51_E00209 (2887525): uncharacterized protein [K26935]
  GVI51_G07535 (2888150): uncharacterized protein [K07888]
  GVI51_G04499 (2887995): uncharacterized protein [K20177]
  GVI51_A00605 (2886454): uncharacterized protein [K20178]
  GVI51_M04829 (2891570): uncharacterized protein [K20179]
  GVI51_L12639 (2890606): uncharacterized protein [K20180]
  GVI51_M04587 (2891559): uncharacterized protein [K20181]
  GVI51_C02387 (2886733): uncharacterized protein [K20182]
  GVI51_D00451 (2887254): uncharacterized protein [K20183]
  GVI51_K09911 (2890213): uncharacterized protein [K20184]
  GVI51_E02387 (2887463): uncharacterized protein [K07897; EC 3.6.5.2]
  GVI51_A02277 (2886301): uncharacterized protein [K23678]
  GVI51_I07513 (2889003): uncharacterized protein [K23678]
  GVI51_L06589 (2890667): uncharacterized protein [K23678]
  GVI51_J06919 (2889631): uncharacterized protein [K01476; EC 3.5.3.1]
  GVI51_D00363 (2887037): uncharacterized protein [K01581; EC 4.1.1.17]
  RIP1 (2889168): RIP1 [K00411; EC 7.1.1.8]
  GVI51_D01881 (2887164): uncharacterized protein [K01052; EC 3.1.1.13]

Name of this pathway: Efferocytosis - Nakaseomyces glabratus
KEGG pathway cgr04148
Class: Cellular Processes > Transport and catabolism
